Riboflavin metabolism in Lelliottia amnigena
Subsystem of Lelliottia_amnigena_S43_bc43_testmultiplegenomes (TheMEMOLab/SalmonMicrobialGenomeAtlas_SMGA), a genome-scale metabolic model of Lelliottia amnigena. It holds 10 reactions and 14 genes.
The model file names no subsystems; reactions are grouped by the subsystem or pathway that their identifiers have in BiGG, VMH, KEGG or MetaCyc, so a group may be only a fragment of its pathway.

reaction | equation | compartment | EC | gene rule | PMID
R_rxn00300: GTP 7 8 8 9 dihydrolase diphosphate forming | 3 H2O + GTP -> 3 H+ + Diphosphate + Formate + 2 5 Diamino 6 hydroxy 4 5 phosphoribosylamino pyrimidine | cytosol | 3.5.4.25 | Lelliottia_amnigena_S43_bc43__testmultiplegenomes.RAST.CDS.2070 | -
R_rxn02475: 2 5 Diamino 6 hydroxy 4 5 phosphoribosylamino pyrimidine 2 aminohydrolase | H2O + H+ + 2 5 Diamino 6 hydroxy 4 5 phosphoribosylamino pyrimidine -> Ammonium + 5-Amino-6-(5'-phosphoribosylamino)uracil | cytosol | 3.5.4.26 | Lelliottia_amnigena_S43_bc43__testmultiplegenomes.RAST.CDS.6091 or Lelliottia_amnigena_S43_bc43__testmultiplegenomes.RAST.CDS.6089 or Lelliottia_amnigena_S43_bc43__testmultiplegenomes.RAST.CDS.6090 or Lelliottia_amnigena_S43_bc43__testmultiplegenomes.RAST.CDS.6092 | -
R_rxn02474: 5 amino 6 5 phosphoribitylaminouracil NADP plus 1 oxidoreductase | NADP+ + 5-Amino-6-(5'-phosphoribitylamino)uracil <-> H+ + NADPH + 5-Amino-6-(5'-phosphoribosylamino)uracil | cytosol | 1.1.1.193 | Lelliottia_amnigena_S43_bc43__testmultiplegenomes.RAST.CDS.6091 or Lelliottia_amnigena_S43_bc43__testmultiplegenomes.RAST.CDS.6090 or Lelliottia_amnigena_S43_bc43__testmultiplegenomes.RAST.CDS.6092 or Lelliottia_amnigena_S43_bc43__testmultiplegenomes.RAST.CDS.6089 | -
R_rxn05040: D ribulose 5 phosphate formate lyase L 3 4 dihydroxybutan 2 one 4 phosphate forming | D-Ribulose 5-phosphate -> H+ + Formate + 3,4-dihydroxy-2-butanone 4-phosphate | cytosol | 4.1.99.12 | Lelliottia_amnigena_S43_bc43__testmultiplegenomes.RAST.CDS.3817 or Lelliottia_amnigena_S43_bc43__testmultiplegenomes.RAST.CDS.3816 or Lelliottia_amnigena_S43_bc43__testmultiplegenomes.RAST.CDS.3818 | -
R_rxn03080: 5 amino 6 D ribitylaminouracil butanedionetransferase | 4-(1-D-Ribitylamino)-5-aminouracil + 3,4-dihydroxy-2-butanone 4-phosphate -> 2 H2O + H+ + Phosphate + 6,7-Dimethyl-8-(1-D-ribityl)lumazine | cytosol | 2.5.1.78 | Lelliottia_amnigena_S43_bc43__testmultiplegenomes.RAST.CDS.6093 | -
R_rxn00048: 6 7 Dimethyl 8 1 D ribityllumazine 6 7 dimethyl 8 1 D ribityllumazine 2 3 butanediyltransferase | H+ + 2 6,7-Dimethyl-8-(1-D-ribityl)lumazine -> Riboflavin + 4-(1-D-Ribitylamino)-5-aminouracil | cytosol | 2.5.1.9 | Lelliottia_amnigena_S43_bc43__testmultiplegenomes.RAST.CDS.7693 or Lelliottia_amnigena_S43_bc43__testmultiplegenomes.RAST.CDS.7694 | -
R_rxn00392: ATP riboflavin 5 phosphotransferase | ATP + Riboflavin <-> H+ + ADP + FMN | cytosol | 2.7.1.26 | Lelliottia_amnigena_S43_bc43__testmultiplegenomes.RAST.CDS.5571 | -
R_rxn00122: ATP FMN adenylyltransferase | ATP + FMN -> Diphosphate + FAD | cytosol | 2.7.7.2 | Lelliottia_amnigena_S43_bc43__testmultiplegenomes.RAST.CDS.5571 | -
R_rxn10506: 2 5 diamino 6 ribitylamino 43H pyrimidinone 5 phosphate deaminase | H2O + H+ + 2,5-diamino-6-ribitylamino-4(3H)-pyrimidinone 5'-phosphate -> Ammonium + 5-Amino-6-(5'-phosphoribitylamino)uracil | cytosol | 3.5.4.- | Lelliottia_amnigena_S43_bc43__testmultiplegenomes.RAST.CDS.6091 or Lelliottia_amnigena_S43_bc43__testmultiplegenomes.RAST.CDS.6090 or Lelliottia_amnigena_S43_bc43__testmultiplegenomes.RAST.CDS.6092 or Lelliottia_amnigena_S43_bc43__testmultiplegenomes.RAST.CDS.6089 | -
R_rxn05039: R07280 | H2O + 5-Amino-6-(5'-phosphoribitylamino)uracil -> Phosphate + 4-(1-D-Ribitylamino)-5-aminouracil | cytosol | 3.1.3.-, 3.1.3.104 | Lelliottia_amnigena_S43_bc43__testmultiplegenomes.RAST.CDS.4837 or Lelliottia_amnigena_S43_bc43__testmultiplegenomes.RAST.CDS.6857 | -